Organism: Baumannia cicadellinicola str. Hc (Homalodisca coagulata). Proteins placed by automatic annotation (unreviewed entries).

Sub-pathway: L-cysteine from L-serine
Step 1 of 2: serine O-acetyltransferase (EC 2.3.1.30). Genes: cysE (BCI_0172, Q1LTT1)
  L-serine + acetyl-CoA = O-acetyl-L-serine + CoA [RHEA:24560]
Step 2 of 2: cysteine synthase (EC 2.5.1.47). Genes: cysK (BCI_0068, Q1LU18)
  O-acetyl-L-serine + hydrogen sulfide = L-cysteine + acetate [RHEA:14829]

Pathway: L-cysteine biosynthesis (amino-acid biosynthesis) in Baumannia cicadellinicola str. Hc (Homalodisca coagulata).
